N-acetylneuraminate degradation in Staphylococcus carnosus subsp. carnosus TM300

Class: Amino-sugar metabolism. Proteins placed by automatic annotation (unreviewed entries).

Sub-pathway: D-fructose 6-phosphate from N-acetylneuraminate
Step 5 of 5: glucosamine-6-phosphate deaminase (EC 3.5.99.6). Genes: nagB (Sca_2393, B9DIJ6), nagB (Sca_0227, B9DKS7)
  alpha-D-glucosamine 6-phosphate + H2O = beta-D-fructose 6-phosphate + NH4(+) [RHEA:12172]
